A KEGG organism pathway
Organism: Pseudothermotoga thermarum (Prokaryotes > Bacteria > Thermotogota > Pseudothermotoga)
The steps and any description are KEGG's general ones. This genome's genes are matched to them by orthology.
Only part of this genome's gene assignments is listed here.

[Reactions]
- Acetoacetyl-CoA => Acetyl-CoA. 2 Acetyl-CoA <=> CoA + Acetoacetyl-CoA (R00238, EC 2.3.1.9). Catalysed by acetyl-CoA C-acetyltransferase: Theth_1248.
- Enzyme N6-(dihydrolipoyl)lysine => Enzyme N6-(lipoyl)lysine. Enzyme N6-(dihydrolipoyl)lysine + NAD+ <=> Enzyme N6-(lipoyl)lysine + NADH + H+ (R07618, EC 1.8.1.4). Catalysed by dihydrolipoyl dehydrogenase: Theth_0422.

The pathway described above: Lysine degradation - Pseudothermotoga thermarum
KEGG pathway tta00310
Class: Metabolism > Amino acid metabolism
